Organism: Penelope pileata. Proteins placed by automatic annotation (unreviewed entries).

Sub-pathway: XMP from IMP
Step 1 of 1: IMP dehydrogenase (EC 1.1.1.205). Genes: Impdh2 (PENPIL_R10943, A0A851PGI9)
  IMP + NAD(+) + H2O = XMP + NADH + H(+) [RHEA:11708]

Pathway: XMP biosynthesis via de novo pathway (purine metabolism) in Penelope pileata.
